Multi-process regulation > circadian clock system > core oscillator protein (LHY/CCA1)
Glycine max, MapMan bin assignment (MapMan store resource 533)

Identifier: 27.1.1
Parent bin: Multi-process regulation > circadian clock system

Genes assigned to this bin (4):
- LCL1 (late elongated hypocotyl and circadian clock associated-1-like protein 1)
- LCL3 (LHY1/CCA1-like protein)
- LCL4 (LHY1/CCA1-like protein)
- MYB114 (MYB transcription factor MYB114)
